Glycerolipid metabolism in uncultured Selenomonadales bacterium RUG048 (metagenomic species pangenome msp_1024)
Subsystem of Gut microbiome atlas model msp_1024, a genome-scale metabolic model of uncultured Selenomonadales bacterium RUG048 (metagenomic species pangenome msp_1024). It holds 10 reactions.
The model file names no subsystems; reactions are grouped by the subsystem or pathway that their identifiers have in BiGG, VMH, KEGG or MetaCyc, so a group may be only a fragment of its pathway.

1. Glycerol:NAD+ oxidoreductase (rxn00763), EC 1.1.1.1, 1.1.1.2, 1.1.1.21, 1.1.1.72
   NADH + H+ + D-Glyceraldehyde -> NAD + Glycerol  (cytosol)

2. Glycerol:NADP+ oxidoreductase (rxn00765), EC 1.1.1.1, 1.1.1.2, 1.1.1.21, 1.1.1.72
   NADPH + H+ + D-Glyceraldehyde -> NADP + Glycerol  (cytosol)

3. D-Glyceraldehyde:NAD+ oxidoreductase (rxn01286), EC 1.2.1.3
   H2O + NAD + D-Glyceraldehyde -> NADH + 2 H+ + Glycerate  (cytosol)

4. acyl-CoA:sn-glycerol-3-phosphate 1-O-acyltransferase (rxn05901), EC 2.3.1.15
   Glycerol-3-phosphate + Acyl-CoA -> CoA + 1-Acyl-sn-glycerol 3-phosphate  (cytosol)

5. 1-acylglycerol-3-phosphate O-acyltransferase (rxn06140), EC 2.3.1.51
   1-Acyl-sn-glycerol 3-phosphate + Acyl-CoA -> CoA + 1,2-diacyl-sn-glycerol 3-phosphate  (cytosol)

6. ATP:1,2-diacylglycerol 3-phosphotransferase (rxn06139), EC 2.7.1.107
   ATP + 1,2-Diacyl-sn-glycerol -> ADP + 1,2-diacyl-sn-glycerol 3-phosphate  (cytosol)

7. 1,2-Diacyl-sn-glycerol acylhydrolase (rxn06217), EC 3.1.1.3, 3.1.1.79
   H2O + 1,2-Diacyl-sn-glycerol -> Carboxylic acid + H+ + Glyceride  (cytosol)

8. UDPglucose:1,2-diacylglycerol 3-D-glucosyltransferase (rxn06219), EC 2.4.1.157
   UDP-glucose + 1,2-Diacyl-sn-glycerol <-> UDP + Glcbeta1->3acyl2Gro  (cytosol)

9. Diglucosyl diacylglycerol synthase (rxn06671), EC 2.4.1.-
   UDP-glucose + Glcbeta1->3acyl2Gro <-> UDP + Diglucosyl-diacylglycerol  (cytosol)

10. Phosphatidylglycerol:membrane-derived-oligosaccharide-D-glucose (rxn06850), EC 2.7.8.20
   Phosphatidylglycerol + Diglucosyl-diacylglycerol <-> 1,2-Diacyl-sn-glycerol + Glycerophosphoglycoglycerolipid  (cytosol)